Inorganic Ion Transport and Metabolism in Moraxella ovis 199 55
Subsystem of EMBL GEMs Moraxella ovis 199 55, a genome-scale metabolic model of Moraxella ovis 199 55. It holds 21 reactions and 18 genes.
The model file names no subsystems; reactions are grouped by the subsystem or pathway that their identifiers have in BiGG, VMH, KEGG or MetaCyc, so a group may be only a fragment of its pathway.

- Arsenate + 2 Reduced glutathione => Arsenite + Oxidized glutathione + H2O in the cytosol. Arsenate reductase (EC 1.20.4.1), no gene assigned.
- Calcium [cytosol] + Sodium [periplasm] <=> Sodium [cytosol] + Calcium [periplasm]. Calcium / sodium antiporter (1:1), encoded by WP_063513406.1.
- H+ [cytosol] + 2 Chloride [periplasm] => 2 Chloride [cytosol] + H+ [periplasm]. Chloride transport out via proton antiport (2:1) (periplasm), no gene assigned.
- Cu2+ [periplasm] => Cu2+ [cytosol]. Copper transport in via permease (no H+), no gene assigned.
- ATP [cytosol] + H2O [cytosol] + Fe2+ [periplasm] => ADP [cytosol] + Fe2+ [cytosol] + H+ [cytosol] + Phosphate [cytosol]. Iron (II) transport via ABC system (periplasm), encoded by WP_036361891.1.
- ATP [cytosol] + H2O [cytosol] + Fe-enterobactin [periplasm] => ADP [cytosol] + Fe-enterobactin [cytosol] + H+ [cytosol] + Phosphate [cytosol]. Fe-enterobactin transport via ABC system (periplasm) (EC 3.6.3.34), no gene assigned.
- 2 Fe-enterobactin + Reduced riboflavin => 2 Enterochelin + 2 Fe2+ + 2 H+ + Riboflavin in the cytosol. Fe-enterobactin reduction (Fe(III)-unloading), no gene assigned.
- Enterochelin [periplasm] + H+ [periplasm] => H+ [cytosol] + Enterochelin [extracellular space]. Enterochelin transport (secretion periplasm), encoded by WP_063514369.1 or WP_084260592.1.
- Potassium [cytosol] + H+ [periplasm] => H+ [cytosol] + Potassium [periplasm]. Potassium transport out via proton antiport (periplasm), encoded by WP_063513388.1 or WP_063514841.1.
- ATP [cytosol] + H2O [cytosol] + Molybdate [periplasm] => ADP [cytosol] + H+ [cytosol] + Molybdate [cytosol] + Phosphate [cytosol]. Molybdate transport via ABC system (periplasm) (EC 3.6.3.29), encoded by WP_063513506.1 and WP_063513507.1 and WP_063513508.1.
- Sodium [cytosol] + 2 H+ [periplasm] => 2 H+ [cytosol] + Sodium [periplasm]. Sodium proton antiporter (H:NA is 2) (periplasm), encoded by WP_063513638.1.
- Sodium [cytosol] + H+ [periplasm] => H+ [cytosol] + Sodium [periplasm]. Sodium transport out via proton antiport (cytoplasm to periplasm), encoded by WP_063513388.1.
- Ammonium [periplasm] <=> Ammonium [cytosol]. Ammonia reversible transport (periplasm), encoded by WP_063514273.1 (can also be spontaneous).
- Nickel [cytosol] + H+ [periplasm] => H+ [cytosol] + Nickel [periplasm]. Nickle (Ni+2) transport out via proton antiport (periplasm), no gene assigned.
- Nitrite [cytosol] + Nitrate [periplasm] => Nitrate [cytosol] + Nitrite [periplasm]. Nitrate transport in via nitrite antiport (periplasm), encoded by WP_063513513.1.
- ATP [cytosol] + H2O [cytosol] + Phosphate [periplasm] => ADP [cytosol] + H+ [cytosol] + 2 Phosphate [cytosol]. Phosphate transport via ABC system (uptake, periplasm) (EC 3.6.3.27), encoded by WP_063513778.1 and WP_063513779.1 and WP_084260592.1 and WP_084260593.1.
- ATP [cytosol] + H2O [cytosol] + Salmochelin-S4-Fe-III [periplasm] => ADP [cytosol] + H+ [cytosol] + Phosphate [cytosol] + Salmochelin-S4-Fe-III [cytosol]. Salmochelin S4 Fe III transport via ABC system periplasm, no gene assigned.
- Reduced riboflavin + 2 Salmochelin-S4-Fe-III => 2 Fe2+ + 2 H+ + Riboflavin + 2 Salmochelin-S4 in the cytosol. Salmochelin S4 Fe III reduction Fe III unloading, no gene assigned.
- H+ [periplasm] + Salmochelin-S4 [periplasm] => H+ [cytosol] + Salmochelin-S4 [extracellular space]. Salmochelin S4 transport secretion periplasm, no gene assigned.
- ATP [cytosol] + H2O [cytosol] + Sulfate [periplasm] => ADP [cytosol] + H+ [cytosol] + Phosphate [cytosol] + Sulfate [cytosol]. Sulfate transport via ABC system (periplasm) (EC 3.6.3.25), encoded by WP_063513506.1 and WP_063513507.1 and WP_063513508.1.
- ATP [cytosol] + H2O [cytosol] + Zinc [periplasm] => ADP [cytosol] + H+ [cytosol] + Phosphate [cytosol] + Zinc [cytosol]. Zinc (Zn+2) transport via ABC system (periplasm) (EC 3.6.3.5), encoded by WP_063513538.1 and WP_063513539.1 and WP_063513541.1.